L-kynurenine degradation in Planococcus glaciei

Class: Amino-acid degradation. Proteins placed by automatic annotation (unreviewed entries).

Sub-pathway: L-alanine and anthranilate from L-kynurenine
Step 1 of 1: kynureninase (EC 3.7.1.3). Genes: kynU (HF394_12755, A0A7H8QCS7)
  L-kynurenine + H2O = anthranilate + L-alanine + H(+) [RHEA:16813]
  3-hydroxy-L-kynurenine + H2O = 3-hydroxyanthranilate + L-alanine + H(+) [RHEA:25143]
